Organism: Pollutimonas nitritireducens. Proteins placed by automatic annotation (unreviewed entries).

Sub-pathway: L-homoserine from L-aspartate
Step 1 of 3: aspartate kinase (EC 2.7.2.4). Genes: CR155_03295 (A0A2N4UJU0)
  L-aspartate + ATP = 4-phospho-L-aspartate + ADP [RHEA:23776]
Step 2 of 3: aspartate-semialdehyde dehydrogenase (EC 1.2.1.11). Genes: asd (CR155_17440, A0A2N4UC16)
  L-aspartate 4-semialdehyde + phosphate + NADP(+) = 4-phospho-L-aspartate + NADPH + H(+) [RHEA:24284]

Sub-pathway: L-methionine from L-homocysteine (MetE route)
Step 1 of 1: 5-methyltetrahydropteroyltriglutamate--homocysteine S-methyltransferase (EC 2.1.1.14). Genes: metE (CR155_17125, A0A2N4UBW0)
  5-methyltetrahydropteroyltri-L-glutamate + L-homocysteine = tetrahydropteroyltri-L-glutamate + L-methionine [RHEA:21196]

Sub-pathway: L-methionine from L-homocysteine (MetH route)
Step 1 of 1: methionine synthase (EC 2.1.1.13). Genes: CR155_18110 (A0A2N4UBP3)
  (6S)-5-methyl-5,6,7,8-tetrahydrofolate + L-homocysteine = (6S)-5,6,7,8-tetrahydrofolate + L-methionine [RHEA:11172]

Sub-pathway: O-succinyl-L-homoserine from L-homoserine
Step 1 of 1: homoserine O-succinyltransferase (EC 2.3.1.46). Genes: metXS (CR155_04475, A0A2N4UI82)
  L-homoserine + succinyl-CoA = O-succinyl-L-homoserine + CoA [RHEA:22008]

Not placed at a step:
Other members. Genes: CR155_02650 (A0A2N4UJF9)

Pathway: L-methionine biosynthesis via de novo pathway (amino-acid biosynthesis) in Pollutimonas nitritireducens.
